Organism: Vaccinium macrocarpon
Source: MapMan bin assignment (PLAZA 5.0)

Genes assigned to this bin (3):
- vmacro05226
- vmacro05245
- vmacro20314

MapMan bin: Cell cycle organisation > mitosis and meiosis > chromosome segregation > kinetochore proteins > NDC80 outer kinetochore complex > component MUN/SPC24
Identifier: 13.3.2.3.2.4
Parent bin: Cell cycle organisation > mitosis and meiosis > chromosome segregation > kinetochore proteins > NDC80 outer kinetochore complex
